One subsystem of EMBL GEMs Perlucidibaca aquatica BK296, a genome-scale metabolic model of Perlucidibaca aquatica BK296: 10 reactions and 11 genes.
The model file names no subsystems; reactions are grouped by the subsystem or pathway that their identifiers have in BiGG, VMH, KEGG or MetaCyc, so a group may be only a fragment of its pathway.

reaction | equation | compartment | EC | gene rule | PMID
Aspartate-semialdehyde dehydrogenase | L-Aspartate 4-semialdehyde + NADP+ + Phosphate <-> 4-Phospho-L-aspartate + H+ + NADPH | cytosol | 1.2.1.11 | WP_068858723.1 or WP_068858725.1 | -
Aspartate kinase | L-Aspartate + ATP <-> 4-Phospho-L-aspartate + ADP | cytosol | 2.7.2.4 | WP_068860092.1 | -
Dihydrodipicolinate synthase | L-Aspartate 4-semialdehyde + Pyruvate -> 2,3-Dihydrodipicolinate + H+ + 2 H2O | cytosol | - | WP_068858561.1 | -
Dihydrodipicolinate reductase (NADPH) | 2,3-Dihydrodipicolinate + H+ + NADPH -> NADP+ + 2,3,4,5-Tetrahydrodipicolinate | cytosol | 1.3.1.26 | WP_068857449.1 | -
Tetrahydrodipicolinate succinylase | H2O + Succinyl-CoA + 2,3,4,5-Tetrahydrodipicolinate -> CoA + N-Succinyl-2-L-amino-6-oxoheptanedioate | cytosol | 2.3.1.117 | WP_068859816.1 | -
Succinyldiaminopimelate transaminase | 2-Oxoglutarate + N-Succinyl-LL-2,6-diaminoheptanedioate <-> L-Glutamate + N-Succinyl-2-L-amino-6-oxoheptanedioate | cytosol | 2.6.1.17 | WP_068859814.1 | -
Succinyl-diaminopimelate desuccinylase | H2O + N-Succinyl-LL-2,6-diaminoheptanedioate -> LL-2,6-Diaminoheptanedioate + Succinate | cytosol | 3.5.1.18 | WP_068860213.1 | -
Diaminopimelate epimerase | LL-2,6-Diaminoheptanedioate <-> Meso-2,6-Diaminoheptanedioate | cytosol | 5.1.1.7 | WP_068857557.1 | -
Diaminopimelate decarboxylase | Meso-2,6-Diaminoheptanedioate + H+ -> CO2 + L-Lysine | cytosol | 4.1.1.20 | WP_068857556.1 | -
Threonine synthase | H2O + O-Phospho-L-homoserine -> Phosphate + L-Threonine | cytosol | 4.2.3.1 | WP_068860148.1 | -

Genes: WP_068858723.1, WP_068858725.1, WP_068860092.1, WP_068857556.1, WP_068857557.1, WP_068857449.1, WP_068858561.1, WP_068860213.1, WP_068859814.1, WP_068859816.1, WP_068860148.1

Subsystem: Threonine and Lysine Metabolism